Pathway: Mismatch repair - Sphingomonas qomolangmaensis
KEGG pathway sqo03430
Organism: Sphingomonas qomolangmaensis (Prokaryotes > Bacteria > Alphaproteobacteria > Sphingomonas)
Projected from a reference pathway through KEGG orthologs, so not all of it need apply to this organism.
Class: Genetic Information Processing > Replication and repair

DNA mismatch repair (MMR) is a highly conserved biological pathway that plays a key role in maintaining genomic stability. MMR corrects DNA mismatches generated during DNA replication, thereby preventing mutations from becoming permanent in dividing cells. MMR also suppresses homologous recombination and was recently shown to play a role in DNA damage signaling. Defects in MMR are associated with genome-wide instability, predisposition to certain types of cancer including HNPCC, resistance to certain chemotherapeutic agents, and abnormalities in meiosis and sterility in mammalian systems. The Escherichia coli MMR pathway has been extensively studied and is well characterized. In E. coli, the mismatch-activated MutS-MutL-ATP complex licenses MutH to incise the nearest unmethylated GATC sequence. UvrD and an exonuclease generate a gap. This gap is filled by pol III and DNA ligase. The GATC sites are then methylated by Dam. Several human MMR proteins have been identified based on their homology to E. coli MMR proteins. These include human homologs of MutS and MutL. Although E. coli MutS and MutL proteins are homodimers, human MutS and MutL homologs are heterodimers. The role of hemimethylated dGATC sites as a signal for strand discrimination is not conserved from E. coli to human. Human MMR is presumed to be nick-directed in vivo, and is thought to discriminate daughter and template strands using a strand-specific nick.

## Genes
* mutS (NMP03_06835): DNA mismatch repair protein MutS [K03555]
* mutL (NMP03_03960): DNA mismatch repair endonuclease MutL [K03572]
* NMP03_05795: UvrD-helicase domain-containing protein [K03657; EC 5.6.2.4]
* xseA (NMP03_10080): exodeoxyribonuclease VII large subunit [K03601; EC 3.1.11.6]
* NMP03_00585: exodeoxyribonuclease VII small subunit [K03602; EC 3.1.11.6]
* NMP03_12715: exonuclease domain-containing protein [K10857; EC 3.1.11.-]
* recJ (NMP03_06090): single-stranded-DNA-specific exonuclease RecJ [K07462; EC 3.1.-.-]
* ssb (NMP03_13620): single-stranded DNA-binding protein [K03111]
* dnaE (NMP03_04095): DNA polymerase III subunit alpha [K02337; EC 2.7.7.7]
* dnaN (NMP03_14105): DNA polymerase III subunit beta [K02338; EC 2.7.7.7]
* NMP03_05470: DNA polymerase III subunit gamma/tau [K02343; EC 2.7.7.7]
* dnaQ (NMP03_12160): DNA polymerase III subunit epsilon [K02342; EC 2.7.7.7]
* ligA (NMP03_11090): NAD-dependent DNA ligase LigA [K01972; EC 6.5.1.2]
